A KEGG organism pathway
Organism: Scheffersomyces stipitis (Eukaryotes > Fungi > Ascomycetes > Pichiomycetes)
Derived from the reference map by orthology, which does not show that the pathway is active here.

Reactions:
  Succinate + Quinone => Fumarate + Hydroquinone. Quinone + Succinate <=> Hydroquinone + Fumarate (R02164, EC 1.3.5.1). Catalysed by succinate dehydrogenase (ubiquinone) flavoprotein subunit: SDH1 (PICST_66251); succinate dehydrogenase (ubiquinone) iron-sulfur subunit: SDH2 (PICST_50416); succinate dehydrogenase (ubiquinone) cytochrome b560 subunit: SDH6 (PICST_35527); succinate dehydrogenase (ubiquinone) membrane anchor subunit: SDH5 (PICST_35330), SDH4 (PICST_90476).
  Ubiquinone + NADH + H+ => Ubiquinol + NAD+. Ubiquinone + NADH + H+ + 4 H+ <=> Ubiquinol + NAD+ + 4 H+ (R11945, EC 7.1.1.2). Catalysed by NADH dehydrogenase (ubiquinone) Fe-S protein 1: NUO78 (PICST_85822); NADH dehydrogenase (ubiquinone) Fe-S protein 2: NUC1 (PICST_68160); NADH dehydrogenase (ubiquinone) Fe-S protein 3: NUO30 (PICST_74163); NADH dehydrogenase (ubiquinone) Fe-S protein 7: NUO20 (PICST_75518); NADH dehydrogenase (ubiquinone) Fe-S protein 8: NUO1 (PICST_88630); NADH dehydrogenase (ubiquinone) flavoprotein 1: NUO51 (PICST_31688); NADH dehydrogenase (ubiquinone) flavoprotein 2: NUO24 (PICST_76559).
  Ubiquinone + Succinate <=> Ubiquinol + Fumarate (R13223, EC 1.3.5.1). Catalysed by succinate dehydrogenase (ubiquinone) flavoprotein subunit: SDH1; succinate dehydrogenase (ubiquinone) iron-sulfur subunit: SDH2.

Other genes on the map:
  NUO21.2 (PICST_62206): NADH-ubiquinone oxidoreductase 21 kDa subunit, mitochondrial precursor (Complex I-21KD) (CI-21KD) [K03937]
  PICST_81272: predicted protein [K03938]
  NUO13 (PICST_58506): NADH-ubiquinone oxidoreductase [K03939]
  NUO10 (PICST_65836): NADH dehydrogenase (ubiquinone) 1 alpha [K03946]
  NUFM (PICST_46630): NADH-ubiquinone oxidoreductase [K03949]
  NBM4 (PICST_84570): NADH-ubiquinone oxidoreductase B14 subunit (Complex I-B14) (CI-B14) [K03950]
  PICST_82538: NADH dehydrogenase [K03952]
  NUE1 (PICST_76018): NADH dehydrogenase (ubiquinone) 1 alpha subcomplex 9 [K03953]
  ACP1 (PICST_71972): mitochondrial acyl carrier protein [K03955]
  ACP2 (PICST_80821): mitochondrial acyl carrier protein [K03955]
  NUO17 (PICST_44890): NADH:ubiquinone oxidoreductase, B17.2 subunit [K11352]
  PICST_76226: NADH-ubiquinone oxidoreductase [K11353]
  PICST_63166: predicted protein [K03959]
  NBM8 (PICST_69376): NADH-ubiquinone oxidoreductase B18 subunit (Complex I-B18) (CI-B18) [K03963]
  PICST_80638: hypothetical protein [K03963]
  PICST_90638: predicted protein [K03964]
  PICST_79236: NADH dehydrogenase I beta subcomplex 9 [K03965]
  NDE1 (PICST_66598): NADH dehydrogenase [K03885; EC 1.6.5.9]
  UCRI (PICST_39828): Ubiquinol-cytochrome c reductase iron-sulfur subunit, mitochondrial precursor (Rieske iron-sulfur protein) (RISP) [K00411; EC 7.1.1.8]
  CYT1 (PICST_86147): cytochrome c1 [K00413]
  COR1 (PICST_81500): ubiquinol-cytochrome c reductase core subunit 1 [K00414]
  UQC2 (PICST_78316): Ubiquinol-cytochrome-c reductase complex core protein 2, mitochondrial precursor [K00415]
  QCR6 (PICST_75355): ubiquinol-cytochrome c oxidoreductase subunit 6 [K00416]
  UCR7 (PICST_73333): Ubiquinol-cytochrome c reductase complex 14 kDa protein (Complex III subunit VII) [K00417]
  QCR8 (PICST_77955): ubiquinol-cytochrome-c reductase chain VIII [K00418]
  QCR10 (PICST_52082): subunit of the ubiqunol-cytochrome c oxidoreductase complex [K00420]
  COX10 (PICST_47531): Heme [K02257; EC 2.5.1.141]
  COX5a (PICST_77110): cytochrome-c oxidase subunit Va [K02263]
  COX6 (PICST_82299): subunit VI of cytochrome c oxidase [K02264]
  COX4 (PICST_88762): Cytochrome c oxidase polypeptide IV, mitochondrial precursor [K02265]
  COX13 (PICST_67314): cytochrome c oxidase subunit VIa [K02266]
  COX12 (PICST_71543): Cytochrome c oxidase polypeptide vib [K02267]
  COX7 (PICST_85465): Cytochrome c oxidase polypeptide VII [K02269]
  COX11 (PICST_82827): Cytochrome oxidase assembly factor COX11 [K02258]
  COX15 (PICST_84097): Cytochrome c oxidase assembly protein COX15 [K02259; EC 1.17.99.9]
  COX17 (PICST_70893): Cytochrome c oxidase assembly protein/Cu2+ chaperone [K02260]
  CYC1 (PICST_78490): cytochrome c [K08738]
  ATP1 (PICST_86570): F1F0-ATPase complex, F1 alpha subunit [K02132]
  ATP2 (PICST_77492): F1F0-ATPase complex, F1 beta subunit [K02133; EC 7.1.2.2]
  ATP3 (PICST_91482): ATP synthase gamma subunit [K02136]
  ATP16 (PICST_69779): ATP synthase delta subunit [K02134]
  ATP5 (PICST_81978): F1F0-ATPase subunit [K02137]
  ATP4 (PICST_78422): ATP synthase F0 sector subunit 4 [K02127]
  ATP7 (PICST_79036): ATP synthase d subunit [K02138]
  ATP17 (PICST_30875): ATP synthase f chain, mitochondrial precursor [K02139]
  ATP20 (PICST_65041): Protein associated with mitochondrial ATP Synthase essential for dimeric state of ATP synthase [K02140]
  ATP14 (PICST_32314): F1F0-ATPase complex, subunit h [K02141]
  ATP18 (PICST_81568): Subunit i/j of mitochondrial ATP synthase [K02142]
  TFP1 (PICST_75615): Vacuolar H+-ATPase V1 sector, subunit [K02145; EC 7.1.2.2]
  VMA2 (PICST_48891): Vacuolar ATP synthase subunit [K02147]
  VMA5 (PICST_58102): Vacuolar ATP synthase subunit [K02148]

Compounds on the reference map, across all species:
H2O; ATP; NAD+; NADH; Oxygen; ADP; Orthophosphate; Diphosphate; Succinate; H+; Fumarate; Triphosphate

This pathway is Oxidative phosphorylation - Scheffersomyces stipitis.
KEGG pathway pic00190
Class: Metabolism > Energy metabolism

Modules complete in this genome:
  NADH dehydrogenase (ubiquinone) Fe-S protein/flavoprotein complex, mitochondria (M00143)
  Succinate dehydrogenase (ubiquinone) (M00148)
